L-histidine biosynthesis in Legionella massiliensis

Class: Amino-acid biosynthesis. Proteins placed by automatic annotation (unreviewed entries).

Sub-pathway: L-histidine from 5-phospho-alpha-D-ribose 1-diphosphate
Step 1 of 9: ATP phosphoribosyltransferase (EC 2.4.2.17). Genes: hisG (BN59_03349, A0A078L545)
  1-(5-phospho-beta-D-ribosyl)-ATP + diphosphate = 5-phospho-alpha-D-ribose 1-diphosphate + ATP [RHEA:18473]
Step 3 of 9: phosphoribosyl-AMP cyclohydrolase (EC 3.5.4.19); phosphoribosyl-ATP diphosphatase (EC 3.6.1.31). Genes: hisE (BN59_03342, A0A078L1F5)
  1-(5-phospho-beta-D-ribosyl)-5'-AMP + H2O = 1-(5-phospho-beta-D-ribosyl)-5-[(5-phospho-beta-D-ribosylamino)methylideneamino]imidazole-4-carboxamide [RHEA:20049]
  1-(5-phospho-beta-D-ribosyl)-ATP + H2O = 1-(5-phospho-beta-D-ribosyl)-5'-AMP + diphosphate + H(+) [RHEA:22828]
Step 4 of 9: 1-(5-phosphoribosyl)-5-[(5-phosphoribosylamino)methylideneamino]imidazole-4-carboxamide isomerase (EC 5.3.1.16). Genes: hisA (BN59_03344, A0A078L539)
  1-(5-phospho-beta-D-ribosyl)-5-[(5-phospho-beta-D-ribosylamino)methylideneamino]imidazole-4-carboxamide = 5-[(5-phospho-1-deoxy-D-ribulos-1-ylimino)methylamino]-1-(5-phospho-beta-D-ribosyl)imidazole-4-carboxamide [RHEA:15469]
Step 5 of 9: imidazole glycerol-phosphate synthase (EC 4.3.2.10). Genes: hisF (BN59_03343, A0A078L1B7)
  5-[(5-phospho-1-deoxy-D-ribulos-1-ylimino)methylamino]-1-(5-phospho-beta-D-ribosyl)imidazole-4-carboxamide + L-glutamine = D-erythro-1-(imidazol-4-yl)glycerol 3-phosphate + 5-amino-1-(5-phospho-beta-D-ribosyl)imidazole-4-carboxamide + L-glutamate + H(+) [RHEA:24793]
Step 5 of 9: imidazole glycerol-phosphate synthase (EC 4.3.2.10); glutaminase (EC 3.5.1.2). Genes: hisH (BN59_03345, A0A078L4N5)
  5-[(5-phospho-1-deoxy-D-ribulos-1-ylimino)methylamino]-1-(5-phospho-beta-D-ribosyl)imidazole-4-carboxamide + L-glutamine = D-erythro-1-(imidazol-4-yl)glycerol 3-phosphate + 5-amino-1-(5-phospho-beta-D-ribosyl)imidazole-4-carboxamide + L-glutamate + H(+) [RHEA:24793]
  L-glutamine + H2O = L-glutamate + NH4(+) [RHEA:15889]
Step 6 of 9: imidazoleglycerol-phosphate dehydratase (EC 4.2.1.19); histidinol-phosphatase (EC 3.1.3.15). Genes: hisB (BN59_03346, A0A078KXA5)
  D-erythro-1-(imidazol-4-yl)glycerol 3-phosphate = 3-(imidazol-4-yl)-2-oxopropyl phosphate + H2O [RHEA:11040]
  L-histidinol phosphate + H2O = L-histidinol + phosphate [RHEA:14465]
Step 7 of 9: histidinol-phosphate transaminase (EC 2.6.1.9). Genes: hisC2 (BN59_01382, A0A078KRP8), hisC (BN59_03347, A0A078L1F8)
  L-histidinol phosphate + 2-oxoglutarate = 3-(imidazol-4-yl)-2-oxopropyl phosphate + L-glutamate [RHEA:23744]
Step 9 of 9: histidinol dehydrogenase (EC 1.1.1.23). Genes: hisD (BN59_03348, A0A078L1C2)
  L-histidinol + 2 NAD(+) + H2O = L-histidine + 2 NADH + 3 H(+) [RHEA:20641]
